A KEGG organism pathway
Organism: Methanohalobium evestigatum (Prokaryotes > Archaea > Methanobacteriota > Methanohalobium)
The steps and any description are KEGG's general ones. This genome's genes are matched to them by orthology.

[Reactions]
UDP-alpha-D-galactose <=> UDP-glucose. UDP-glucose <=> UDP-alpha-D-galactose (R00291, EC 5.1.3.2). Catalysed by UDP-glucose 4-epimerase: Metev_1254, Metev_2280.
D-Glucose 1-phosphate <=> alpha-D-Glucose 6-phosphate (R00959, EC 5.4.2.2). Catalysed by phosphomannomutase / phosphoglucomutase: Metev_0128.

This pathway is Galactose metabolism - Methanohalobium evestigatum.
KEGG pathway mev00052
Class: Metabolism > Carbohydrate metabolism
